Terpenoid backbone biosynthesis - Oceanobacillus oncorhynchi
KEGG pathway oon00900
Organism: Oceanobacillus oncorhynchi (Prokaryotes > Bacteria > Bacilli > Oceanobacillus)
Projected from a reference pathway through KEGG orthologs, so not all of it need apply to this organism.
Class: Metabolism > Metabolism of terpenoids and polyketides

[C10-C20 isoprenoid biosynthesis, bacteria (module M00364, complete in this genome)]
1. Dimethylallyl diphosphate + Isopentenyl diphosphate => Geranyl diphosphate. Dimethylallyl diphosphate + Isopentenyl diphosphate <=> Diphosphate + Geranyl diphosphate (R01658, EC 2.5.1.1). Catalysed by geranylgeranyl diphosphate synthase, type II: NP440_13790.
2. Geranyl diphosphate + Isopentenyl diphosphate => trans,trans-Farnesyl diphosphate. Geranyl diphosphate + Isopentenyl diphosphate <=> Diphosphate + trans,trans-Farnesyl diphosphate (R02003, EC 2.5.1.10). Catalysed by geranylgeranyl diphosphate synthase, type II: NP440_13790.
3. trans,trans-Farnesyl diphosphate + Isopentenyl diphosphate => Geranylgeranyl diphosphate. trans,trans-Farnesyl diphosphate + Isopentenyl diphosphate <=> Diphosphate + Geranylgeranyl diphosphate (R02061, EC 2.5.1.29). Catalysed by geranylgeranyl diphosphate synthase, type II: NP440_13790.

[C5 isoprenoid biosynthesis, mevalonate pathway (module M00095, partly present)]
1. Acetyl-CoA <=> Acetoacetyl-CoA. 2 Acetyl-CoA <=> CoA + Acetoacetyl-CoA (R00238, EC 2.3.1.9). Catalysed by acetyl-CoA C-acetyltransferase: NP440_20350.
2. Acetoacetyl-CoA + Acetyl-CoA => (S)-3-Hydroxy-3-methylglutaryl-CoA. (S)-3-Hydroxy-3-methylglutaryl-CoA + CoA <=> Acetyl-CoA + H2O + Acetoacetyl-CoA (R01978, EC 2.3.3.10). Catalysed by hydroxymethylglutaryl-CoA synthase: NP440_16305.
3. (S)-3-Hydroxy-3-methylglutaryl-CoA => (R)-Mevalonate. Reaction R02082. No gene is listed for this step.
4. (R)-Mevalonate => (R)-5-Phosphomevalonate. ATP + (R)-Mevalonate <=> ADP + (R)-5-Phosphomevalonate (R02245, EC 2.7.1.36). Catalysed by mevalonate kinase: mvk (NP440_01495).
5. (R)-5-Phosphomevalonate => (R)-5-Diphosphomevalonate. Reaction R03245. No gene is listed for this step.
6. (R)-5-Diphosphomevalonate => Isopentenyl diphosphate. ATP + (R)-5-Diphosphomevalonate <=> ADP + Orthophosphate + Isopentenyl diphosphate + CO2 (R01121, EC 4.1.1.33). Catalysed by diphosphomevalonate decarboxylase: mvaD (NP440_01500).
7. Isopentenyl diphosphate <=> Dimethylallyl diphosphate (R01123, EC 5.3.3.2). Catalysed by isopentenyl-diphosphate Delta-isomerase: fni (NP440_05140).

[Further reactions]
* (S)-3-Hydroxy-3-methylglutaryl-CoA <=> (R)-Mevalonate. (R)-Mevalonate + CoA + 2 NAD+ <=> (S)-3-Hydroxy-3-methylglutaryl-CoA + 2 NADH + 2 H+ (R02081, EC 1.1.1.88). Catalysed by hydroxymethylglutaryl-CoA reductase: NP440_01490.
* 4-(Cytidine 5'-diphospho)-2-C-methyl-D-erythritol => 2-Phospho-4-(cytidine 5'-diphospho)-2-C-methyl-D-erythritol. 4-(Cytidine 5'-diphospho)-2-C-methyl-D-erythritol + ATP <=> 2-Phospho-4-(cytidine 5'-diphospho)-2-C-methyl-D-erythritol + ADP (R05634, EC 2.7.1.148). Catalysed by 4-diphosphocytidyl-2-C-methyl-D-erythritol kinase: ispE (NP440_00285).
* trans,trans-Farnesyl diphosphate => di-trans,poly-cis-Undecaprenyl diphosphate. trans,trans-Farnesyl diphosphate + 8 Isopentenyl diphosphate <=> di-trans,poly-cis-Undecaprenyl diphosphate + 8 Diphosphate (R06447, EC 2.5.1.31). Catalysed by undecaprenyl diphosphate synthase: NP440_14675.
* trans,trans-Farnesyl diphosphate => all-trans-Heptaprenyl diphosphate. trans,trans-Farnesyl diphosphate + 4 Isopentenyl diphosphate <=> all-trans-Heptaprenyl diphosphate + 4 Diphosphate (R09247, EC 2.5.1.30). Catalysed by heptaprenyl diphosphate synthase component 2: hepT (NP440_12090).

[Modules complete in this genome]
* C10-C20 isoprenoid biosynthesis, bacteria (M00364)
